Gemmobacter-aquarius (paromita98/RECONSTRUCTION-OF-GENOME-SCALE-METABOLIC-MODEL): L-methionine biosynthesis I
Organism: Paragemmobacter aquarius
11 reactions and 3 genes.

- H2O + L-Cysteine -> H+ + Pyruvate + NH3 + H2S in the cytosol. L-Cysteine hydrogen-sulfide-lyase (deaminating; pyruvate-forming) (EC 4.4.1.1, 4.2.1.15), encoded by NZ_CP028918_1_2382662_2381643 or NZ_CP028918_1_3195587_3194559.
- H2O + L-Cystine <-> Pyruvate + NH3 + Thiocysteine in the cytosol. L-Cystine L-Cysteine-lyase (deaminating) (EC 4.4.1.1, 4.2.1.15), encoded by NZ_CP028918_1_2382662_2381643 or NZ_CP028918_1_3195587_3194559.
- H2O + Cystathionine -> Pyruvate + NH3 + Homocysteine in the cytosol. Cystathionine L-homocysteine-lyase (deaminating) (EC 4.4.1.13, 4.4.1.6, 4.4.1.8), no gene assigned.
- Homocysteine + 5-Methyltetrahydrofolate -> L-Methionine + Tetrahydrofolate in the cytosol. 5-Methyltetrahydrofolate:L-homocysteine S-methyltransferase (EC 2.1.1.13), no gene assigned.
- Homocysteine + 5-Methyltetrahydropteroyltri-L-glutamate -> L-Methionine + Tetrahydropteroyltri-L-glutamate in the cytosol. 5-Methyltetrahydropteroyltri-L-glutamate:L-homocysteine S-methyltransferase (EC 2.1.1.14), no gene assigned.
- 5-Methyltetrahydropteroyltri-L-glutamate + Selenohomocysteine <-> Tetrahydropteroyltri-L-glutamate + Selenomethionine in the cytosol. 5-methyltetrahydropteroyltri-L-glutamate:L-selenohomocysteine Se-methyltransferase (EC 2.1.1.13), no gene assigned.
- Succinyl-CoA + L-Homoserine -> CoA + O-Succinyl-L-homoserine in the cytosol. Succinyl-CoA:L-homoserine O-succinyltransferase (EC 2.3.1.46), encoded by NZ_CP028918_1_1778019_1778930.
- H2O + Selenocystathionine -> Pyruvate + NH3 + Selenohomocysteine in the cytosol. Selenocystathionine L-homocysteine-lyase (deaminating) (EC 4.4.1.13, 4.4.1.6, 4.4.1.8), no gene assigned.
- H2O + H+ + S-Alkyl-L-cysteine -> Pyruvate + NH3 + Alkyl thiol in the cytosol. S-Alkyl-L-cysteine alkylthiol-lyase (deaminating) (EC 4.4.1.13, 4.4.1.6, 4.4.1.8), no gene assigned.
- H2O + H+ + S-Aryl-L-cysteine -> Pyruvate + NH3 + RSH in the cytosol. RS-CH2-CH(NH3+)COO- thiol-lyase (deaminating) (EC 4.4.1.13, 4.4.1.6, 4.4.1.8), no gene assigned.
- H2O + (2R)-2-azaniumyl-4-{[(2R)-2-azaniumyl-2-carboxylatoethyl]sulfanyl}butanoate -> Pyruvate + NH3 + Homocysteine in the cytosol. L-cystathionine L-homocysteine-lyase (deaminating; pyruvate-forming) (EC 4.4.1.13, 4.4.1.6, 4.4.1.8), no gene assigned.